beta-Alanine metabolism - Pongo abelii (Sumatran orangutan)
KEGG pathway pon00410
Organism: Pongo abelii (Sumatran orangutan) (Eukaryotes > Animals > Mammals > Primates)
Genes are placed on KEGG's reference pathway by orthology. The organism may not use every step.
Class: Metabolism > Metabolism of other amino acids

## Pyrimidine degradation, uracil => beta-alanine, thymine => 3-aminoisobutanoate (module M00046, complete in this genome)
(1) Uracil <=> 5,6-Dihydrouracil. 5,6-Dihydrouracil + NADP+ <=> Uracil + NADPH + H+ (R00978, EC 1.3.1.2). Catalysed by dihydropyrimidine dehydrogenase (NADP+): DPYD (100173131).
(2) 5,6-Dihydrouracil <=> 3-Ureidopropionate. 5,6-Dihydrouracil + H2O <=> 3-Ureidopropionate (R02269, EC 3.5.2.2). Catalysed by dihydropyrimidinase: DPYS (100438145).
(3) 3-Ureidopropionate <=> beta-Alanine. 3-Ureidopropionate + H2O <=> beta-Alanine + CO2 + Ammonia (R00905, EC 3.5.1.6). Catalysed by beta-ureidopropionase: UPB1 (100172385).
(4) New starting compound: Thymine => (R)-5,6-Dihydrothymine. (R)-5,6-Dihydrothymine + NADP+ <=> Thymine + NADPH + H+ (R01415, EC 1.3.1.2). Catalysed by dihydropyrimidine dehydrogenase (NADP+): DPYD.
(5) (R)-5,6-Dihydrothymine => (R)-3-Ureidoisobutyrate. (R)-5,6-Dihydrothymine + H2O <=> (R)-3-Ureidoisobutyrate (R03055, EC 3.5.2.2). Catalysed by dihydropyrimidinase: DPYS.
(6) (R)-3-Ureidoisobutyrate => (R)-3-Amino-2-methylpropanoate. (R)-3-Ureidoisobutyrate + H2O <=> (R)-3-Amino-2-methylpropanoate + CO2 + Ammonia (R04666, EC 3.5.1.6). Catalysed by beta-ureidopropionase: UPB1.

## Malonate semialdehyde pathway, propanoyl-CoA => acetyl-CoA (module M00013, partly present)
(1) Propanoyl-CoA <=> Propenoyl-CoA. Electron-transferring flavoprotein + Propanoyl-CoA <=> Reduced electron-transferring flavoprotein + Propenoyl-CoA (R04432, EC 1.3.8.1). Catalysed by butyryl-CoA dehydrogenase: ACADS (100172331). Alternatively: Propanoyl-CoA + Oxygen <=> Propenoyl-CoA + Hydrogen peroxide (R12356, EC 1.3.3.6). Catalysed by acyl-CoA oxidase: ACOX1 (100172283), ACOX3 (100172575).
(2) Propenoyl-CoA <=> 3-Hydroxypropionyl-CoA. 3-Hydroxypropionyl-CoA <=> Propenoyl-CoA + H2O (R03045, EC 4.2.1.17). Catalysed by enoyl-CoA hydratase: ECHS1 (100173612); enoyl-CoA hydratase / 3-hydroxyacyl-CoA dehydrogenase / 3,2-trans-enoyl-CoA isomerase: EHHADH (100174685); enoyl-CoA hydratase / long-chain 3-hydroxyacyl-CoA dehydrogenase: HADHA (100172963).
(3) 3-Hydroxypropionyl-CoA <=> 3-Hydroxypropanoate. 3-Hydroxypropanoate + CoA <=> 3-Hydroxypropionyl-CoA + H2O (R03158, EC 3.1.2.4). Catalysed by 3-hydroxyisobutyryl-CoA hydrolase: HIBCH (100174446).
(4) 3-Hydroxypropanoate <=> 3-Oxopropanoate. Reaction R01608. No gene is listed for this step.
(5) 3-Oxopropanoate => Acetyl-CoA. 3-Oxopropanoate + CoA + NAD+ <=> Acetyl-CoA + CO2 + NADH + H+ (R00705, EC 1.2.1.18, 1.2.1.27). Catalysed by malonate-semialdehyde dehydrogenase (acetylating) / methylmalonate-semialdehyde dehydrogenase: ALDH6A1 (100171652). Alternatively: 3-Oxopropanoate + CoA + NADP+ <=> Acetyl-CoA + CO2 + NADPH + H+ (R00706, EC 1.2.1.18). Catalysed by malonate-semialdehyde dehydrogenase (acetylating) / methylmalonate-semialdehyde dehydrogenase: ALDH6A1.

## Further reactions
  beta-Alanine <=> 3-Oxopropanoate. beta-Alanine + 2-Oxoglutarate <=> 3-Oxopropanoate + L-Glutamate (R00908, EC 2.6.1.19). Catalysed by 4-aminobutyrate aminotransferase / (S)-3-amino-2-methylpropionate transaminase: ABAT (100174312).
  beta-Alanine <=> beta-Alanyl-L-lysine. ATP + L-Lysine + beta-Alanine <=> ADP + Orthophosphate + beta-Alanyl-L-lysine (R00910, EC 6.3.2.11). Catalysed by carnosine synthase: CARNS1 (100433050).
  beta-Alanine => beta-Alanyl-L-arginine. ATP + L-Arginine + beta-Alanine <=> ADP + Orthophosphate + beta-Alanyl-L-arginine (R00912, EC 6.3.2.11). Catalysed by carnosine synthase: CARNS1.
  beta-Alanine => Carnosine. ATP + L-Histidine + beta-Alanine <=> ADP + Orthophosphate + Carnosine (R01164, EC 6.3.2.11). Catalysed by carnosine synthase: CARNS1.
  Carnosine => beta-Alanine + L-Histidine. Carnosine + H2O <=> beta-Alanine + L-Histidine (R01166, EC 3.4.13.18, 3.4.13.20). Catalysed by beta-Ala-His dipeptidase: CNDP1 (100172721); cytosolic nonspecific dipeptidase: CNDP2 (100174694).
  beta-Alanine => beta-Alanyl-N(pi)-methyl-L-histidine. ATP + N(pi)-Methyl-L-histidine + beta-Alanine <=> ADP + Orthophosphate + beta-Alanyl-N(pi)-methyl-L-histidine (R03286, EC 6.3.2.11). Catalysed by carnosine synthase: CARNS1.
  beta-Alanyl-N(pi)-methyl-L-histidine => beta-Alanine. beta-Alanyl-N(pi)-methyl-L-histidine + H2O <=> beta-Alanine + N(pi)-Methyl-L-histidine (R03288, EC 3.4.13.20). Catalysed by beta-Ala-His dipeptidase: CNDP1.
  L-Aspartate => beta-Alanine. L-Aspartate <=> beta-Alanine + CO2 (R00489, EC 4.1.1.11, 4.1.1.15). Catalysed by glutamate decarboxylase: GAD1 (100173252), GAD2 (100437788); sulfinoalanine decarboxylase / aspartate 1-decarboxylase: GADL1 (100459611), CSAD (100443784).
  Malonyl-CoA => Acetyl-CoA. Malonyl-CoA <=> Acetyl-CoA + CO2 (R00233, EC 4.1.1.9). Catalysed by malonyl-CoA decarboxylase: MLYCD (100431443).
  Spermine => Spermidine + 3-Aminopropanal. Spermine + Oxygen + H2O <=> Spermidine + 3-Aminopropanal + Hydrogen peroxide (R09076, EC 1.5.3.16). Catalysed by spermine oxidase: SMOX (100462330).
  3-Aminopropanal => beta-Alanine. 3-Aminopropanal + NAD+ + H2O <=> beta-Alanine + NADH + H+ (R00904, EC 1.2.1.3, 1.2.1.5). Catalysed by aldehyde dehydrogenase (NAD+): ALDH3A2 (100171557), ALDH2 (100171596), ALDH1B1 (100174654); aldehyde dehydrogenase (NAD(P)+): ALDH3A1 (100446485), ALDH3B1 (100450634), ALDH3B2 (100453112); aldehyde dehydrogenase family 9 member A1: ALDH9A1 (100173126); aldehyde dehydrogenase family 7 member A1: ALDH7A1 (100461726).
  4-Aminobutyraldehyde => 4-Aminobutanoate. 4-Aminobutyraldehyde + NAD+ + H2O <=> 4-Aminobutanoate + NADH + H+ (R02549, EC 1.2.1.3). Catalysed by aldehyde dehydrogenase (NAD+): ALDH3A2, ALDH2, ALDH1B1; aldehyde dehydrogenase family 9 member A1: ALDH9A1; aldehyde dehydrogenase family 7 member A1: ALDH7A1.
  1,3-Diaminopropane => 3-Aminopropanal. 1,3-Diaminopropane + Oxygen + H2O <=> 3-Aminopropanal + Ammonia + Hydrogen peroxide (R03139, EC 1.4.3.21). Catalysed by primary-amine oxidase: 100445915, AOC3 (100172863), AOC2 (100937634).

## Compounds on the reference map, across all species
Acetyl-CoA; L-Aspartate; Malonyl-CoA; beta-Alanine; Propanoyl-CoA; Uracil; L-Histidine; 3-Oxopropanoate; Spermidine; 4-Aminobutanoate; Malonate; Carnosine; 5,6-Dihydrouracil; 4-Aminobutyraldehyde; Spermine; Propynoate; Pantothenate; Propenoyl-CoA; 1,3-Diaminopropane; 3-Hydroxypropanoate; N-Acetyl-beta-alanine; beta-Alanyl-N(pi)-methyl-L-histidine; beta-Alanyl-CoA; 3-Ureidopropionate; D-4'-Phosphopantothenate; Quinolinate; beta-Alanyl-L-arginine; beta-Alanyl-L-lysine; 3-Aminopropanal; 3-Hydroxypropionyl-CoA; beta-Nitropropanoate; 3-Aminopropiononitrile

## Modules complete in this genome
  Pyrimidine degradation, uracil => beta-alanine, thymine => 3-aminoisobutanoate (M00046)

## Related pathways
  Fatty acid biosynthesis; Pyrimidine metabolism; Alanine, aspartate and glutamate metabolism; Arginine and proline metabolism; Propanoate metabolism; Pantothenate and CoA biosynthesis
